A KEGG organism pathway
Organism: Desulfofarcimen acetoxidans (Prokaryotes > Bacteria > Clostridia > Desulfofarcimen)
Genes are placed on KEGG's reference pathway by orthology. The organism may not use every step.

[Reactions]
* Ubiquinone + NADH + H+ => Ubiquinol + NAD+. Ubiquinone + NADH + H+ + 4 H+ <=> Ubiquinol + NAD+ + 4 H+ (R11945, EC 7.1.1.2). Catalysed by NADH-quinone oxidoreductase subunit A: Dtox_1205; NADH-quinone oxidoreductase subunit B: Dtox_1206; NADH-quinone oxidoreductase subunit C: Dtox_1207; NADH-quinone oxidoreductase subunit D: Dtox_1208; NADH-quinone oxidoreductase subunit E: Dtox_3506; NADH-quinone oxidoreductase subunit F: Dtox_3505; NADH-quinone oxidoreductase subunit H: Dtox_1209; NADH-quinone oxidoreductase subunit I: Dtox_1210; NADH-quinone oxidoreductase subunit J: Dtox_1211; NADH-quinone oxidoreductase subunit K: Dtox_1212; NADH-quinone oxidoreductase subunit L: Dtox_1213; NADH-quinone oxidoreductase subunit M: Dtox_1214; NADH-quinone oxidoreductase subunit N: Dtox_1215.

[Other genes on the map]
* Dtox_4167: ATP synthase F1, alpha subunit [K02111; EC 7.1.2.2, 7.2.2.1]
* Dtox_4165: ATP synthase F1, beta subunit [K02112; EC 7.1.2.2, 7.2.2.1]
* Dtox_4166: ATP synthase F1, gamma subunit [K02115]
* Dtox_4168: ATP synthase F1, delta subunit [K02113]
* Dtox_4164: ATP synthase F1, epsilon subunit [K02114]
* Dtox_4171: ATP synthase F0, A subunit [K02108]
* Dtox_4169: ATP synthase F0, B subunit [K02109]
* Dtox_4170: ATP synthase F0, C subunit [K02110]
* Dtox_2255: HAD-superfamily hydrolase, subfamily IA, variant 3 [K06019; EC 3.6.1.1]

[Compounds on the reference map, across all species]
H2O; ATP; NAD+; NADH; Oxygen; ADP; Orthophosphate; Diphosphate; Succinate; H+; Fumarate; Triphosphate

Name of this pathway: Oxidative phosphorylation - Desulfofarcimen acetoxidans
KEGG pathway dae00190
Class: Metabolism > Energy metabolism

[Modules complete in this genome]
* F-type ATPase, prokaryotes and chloroplasts (M00157)
